Organism: Hoskinsella hominis. Proteins placed by automatic annotation (unreviewed entries).

Member: ribonucleoside-diphosphate reductase (EC 1.17.4.1). Genes: H9Q80_11950 (A0A7G9GJJ9), H9Q80_11955 (A0A7G9GJK0)
  a 2'-deoxyribonucleoside 5'-diphosphate + [thioredoxin]-disulfide + H2O = a ribonucleoside 5'-diphosphate + [thioredoxin]-dithiol [RHEA:23252]

Pathway: DNA replication (genetic information processing) in Hoskinsella hominis.
